# Protein homeostasis > protein quality control > ribosome-associated chaperone activities

Organism: Glycine max
Source: MapMan bin assignment (PLAZA 5.0)

Protein homeostasis > protein quality control > ribosome-associated chaperone activities > NAC chaperone heterodimer (12):
LOC100527254 LOC100306292 LOC100791446 LOC100807402 LOC100499943 LOC100499834 LOC100500153 LOC100779560 LOC100791967 LOC100500678 LOC100780632 LOC100500056

Protein homeostasis > protein quality control > ribosome-associated chaperone activities > co-chaperone (Jjj1) (2):
- LOC100788305 (DNAJ protein JJJ1 homolog)
- LOC100795949 (DNAJ protein JJJ1 homolog)

Protein homeostasis > protein quality control > ribosome-associated chaperone activities > co-chaperone (ZRF) (2):
LOC100806665, LOC100814414

Identifier: 19.1.2
Parent bin: Protein homeostasis > protein quality control
Child terms with annotated genes: Protein homeostasis > protein quality control > ribosome-associated chaperone activities > NAC chaperone heterodimer (12); Protein homeostasis > protein quality control > ribosome-associated chaperone activities > co-chaperone (Jjj1) (2); Protein homeostasis > protein quality control > ribosome-associated chaperone activities > co-chaperone (ZRF) (2)
